MapMan bin: Protein homeostasis > ubiquitin-proteasome system > 26S proteasome > 20S core particle > alpha-type components > component alpha type-4
Species: Lupinus albus
Database: MapMan bin assignment (PLAZA 5.0)
Identifier: 19.2.5.1.1.4
Parent bin: Protein homeostasis > ubiquitin-proteasome system > 26S proteasome > 20S core particle > alpha-type components

Genes assigned to this bin (2):
- Lalb_Chr16g0391361
- Lalb_Chr05g0229771
